Translation factors in Petrimonas mucosa ING2-E5A

Genome GCF_900095795.1 (Bacteroidota); 12 of 21 orthologous groups present.

- SUI1, Translation initiation factor 1 (eIF-1/SUI1) (COG0023): ING2E5A_RS10030 (WP_071137287.1, 115 aa)
- TufA, Translation elongation factor EF-Tu, a GTPase (COG0050): ING2E5A_RS11710 (WP_071137551.1, 395 aa)
- Pth, Peptidyl-tRNA hydrolase (COG0193; EC 3.1.1.29): ING2E5A_RS14770 (WP_071138064.1, 187 aa)
- PrfA, Protein chain release factor RF1 (COG0216): ING2E5A_RS08090 (WP_071136963.1, 361 aa)
- Efp, Translation elongation factor P (EF-P)/translation initiation factor 5A (eIF-5A) (COG0231): ING2E5A_RS02040 (WP_071135971.1, 188 aa)
- Tsf, Translation elongation factor EF-Ts (COG0264): ING2E5A_RS03560 (WP_071136222.1, 273 aa)
- InfC, Translation initiation factor IF-3 (COG0290): ING2E5A_RS02140 (WP_071135990.1, 199 aa)
- InfA, Translation initiation factor IF-1 (COG0361): ING2E5A_RS11310 (WP_071137481.1, 72 aa)
- FusA, Translation elongation factor EF-G, a GTPase (COG0480): ING2E5A_RS08995 (WP_071137121.1, 718 aa), ING2E5A_RS11425 (WP_071137503.1, 709 aa)
- InfB, Translation initiation factor IF-2, a GTPase (COG0532): ING2E5A_RS12755 (WP_071137732.1, 982 aa)
- PrfB, Protein chain release factor PrfB (COG1186): ING2E5A_RS12125 (WP_143102491.1, 370 aa)
- PrfC, Peptide chain release factor RF-3 (COG4108): ING2E5A_RS06460 (WP_071138233.1, 524 aa)
Not found in this genome: SUI2 (COG1093), GCD2 (COG1184), eRF1 (COG1503), GCD7 (COG1601), TIF6 (COG1976), EFB1 (COG2092), SelB (COG3276), TEF1 (COG5256), GCD11 (COG5257)
